# Photobacterium damselae subsp. damselae AS-15-3942-8

Carbohydrate-active enzymes of this genome, by CAZy family (locus or protein name [GenBank protein]).
Taxonomy ID: 85581
Lineage: cellular organisms; Bacteria; Pseudomonadati; Pseudomonadota; Gammaproteobacteria; Vibrionales; Vibrionaceae; Photobacterium; Photobacterium damselae
Glycoside Hydrolases (GH) in 47 proteins; GlycosylTransferases (GT) in 36 proteins; Polysaccharide Lyases (PL) in 2 proteins; Carbohydrate Esterases (CE) in 4 proteins; Carbohydrate-Binding Modules (CBM) in 19 proteins

GH1
  IHC91_15350 [UKA12290.1]
GH2
  IHC91_09715 (EbgA) [UKA09304.1]
  IHC91_12775 [UKA09858.1]
  IHC91_19090 [UKA11882.1]
GH3
  IHC91_16100 (NagZ) [UKA12433.1]
GH9
  IHC91_12645 [UKA09840.1]
GH13
  IHC91_15775 [UKA12372.1]
  IHC91_19815 (TreC) [UKA12013.1]
GH18
  IHC91_08875 [UKA09142.1]
GH18+CBM5
  IHC91_05985 [UKA11219.1]
GH18+CBM5+CBM5
  IHC91_15205 [UKA12263.1]
GH18+CBM5+CBM73
  IHC91_18770 [UKA11826.1]
GH19+CBM5
  IHC91_15340 [UKA12288.1]
GH20
  IHC91_10340 [UKA09416.1]
  IHC91_12655 [UKA09842.1]
GH23
  IHC91_11410 (MltF) [UKA09616.1]
  IHC91_12065 (SltY) [UKA09729.1]
  IHC91_19570 (MltC) [UKA11967.1]
  IHC91_17255 [UKA12655.1]
GH23+CBM50+CBM50+CBM50
  IHC91_03315 [UKA10755.1]
GH24
  IHC91_08000 [UKA08977.1]
  IHC91_18240 [UKA11723.1]
  IHC91_17415 [UKA12685.1]
GH36
  IHC91_15780 [UKA12373.1]
GH63
  IHC91_20530 (YgjK) [UKA12151.1]
GH73
  IHC91_10940 (FlgJ) [UKA09529.1]
GH77
  IHC91_16785 (MalQ) [UKA12564.1]
GH92
  IHC91_18535 [UKA11781.1]
  IHC91_19495 [UKA11952.1]
  IHC91_19480 [UKA11950.1]
  IHC91_18815 [UKA11835.1]
  IHC91_19490 [UKA12776.1]
GH94
  IHC91_12660 [UKA09843.1]
GH102
  IHC91_02930 (MltA) [UKA11544.1]
GH103
  IHC91_10120 [UKA09373.1]
GH105
  IHC91_20065 [UKA12063.1]
GH108
  IHC91_21620 [UKA12920.1]
GH154
  IHC91_20205 [UKA12091.1]
GHnc
  IHC91_02715 [UKA10655.1]
  IHC91_04615 [UKA10964.1]
  IHC91_05210 (MltG) [UKA11079.1]
  IHC91_03500 [UKA10792.1]
GT2
  IHC91_01335 [UKA10445.1]
  IHC91_00705 [UKA10322.1]
  IHC91_06030 [UKA11228.1]
  IHC91_18390 [UKA11753.1]
GT4
  IHC91_01370 [UKA10452.1]
  IHC91_01305 [UKA10439.1]
  IHC91_01340 [UKA10446.1]
  IHC91_00730 [UKA10327.1]
  IHC91_04200 (fragment) [UKA10886.1]
  IHC91_04205 [UKA10887.1]
  IHC91_04120 [UKA10871.1]
  IHC91_04225 (fragment) [UKA10891.1]
  IHC91_18385 [UKA11752.1]
  IHC91_20430 [UKA12131.1]
  IHC91_04185 [UKA10883.1]
  IHC91_04125 [UKA10872.1]
  IHC91_18380 [UKA11751.1]
  IHC91_04115 [UKA10870.1]
GT5
  IHC91_15765 (GlgA) [UKA12370.1]
GT9
  IHC91_00680 [UKA10318.1]
GT19
  IHC91_03140 (LpxB) [UKA10729.1]
GT25
  IHC91_00735 [UKA10328.1]
GT28
  IHC91_01875 (MurG) [UKA11533.1]
GT30
  IHC91_00690 (WaaA) [UKA11528.1]
GT35
  IHC91_16790 [UKA12565.1]
GT51
  IHC91_00955 [UKA10370.1]
  IHC91_02110 (MrcB) [UKA10572.1]
  IHC91_18630 (MrcB) [UKA11800.1]
  IHC91_03575 (MtgA) [UKA10807.1]
GT119
  IHC91_03505 (MrdB) [UKA10793.1]
  IHC91_15500 (RodA) [UKA12318.1]
  IHC91_01870 (FtsW) [UKA10530.1]
GT121
  IHC91_00740 [UKA10329.1]
  IHC91_01360 [UKA10450.1]
GTnc
  IHC91_01355 [UKA10449.1]
  IHC91_06020 [UKA11226.1]
PL8
  IHC91_20180 [UKA12086.1]
  IHC91_20190 [UKA12088.1]
CE9
  IHC91_10355 (NagA) [UKA09419.1]
  IHC91_20050 (NagA) [UKA12060.1]
  IHC91_17745 (NagA) [UKA12748.1]
CE11
  IHC91_01900 (LpxC) [UKA10534.1]
CBM5+GH18+CBM5
  IHC91_06650 [UKA11327.1]
CBM40+GH33+CBMnc+GH33
  IHC91_16875 [UKA12582.1]
CBM41+CBM48+GH13
  IHC91_15770 (PulA) [UKA12371.1]
CBM48+GH13
  IHC91_12135 (GlgX) [UKA09743.1]
  IHC91_16780 (GlgB) [UKA12755.1]
CBM50
  IHC91_02565 [UKA10643.1]
  IHC91_10220 (MepM) [UKA09392.1]
  IHC91_14665 [UKA10156.1]
  IHC91_05245 (LysM) [UKA11086.1]
CBM50+CBM50+CBM50
  IHC91_13535 [UKA09980.1]
CBMnc
  IHC91_20070 [UKA12064.1]